# Cell wall organisation > hemicellulose > xylan > biosynthesis

Organism: Brassica rapa
Source: MapMan bin assignment (PLAZA 5.0)

Cell wall organisation > hemicellulose > xylan > biosynthesis > galacturonosyltransferase (16):
BraA01t04449Z, BraA02t07442Z, BraA03t12298Z, BraA03t12636Z, BraA03t13899Z, BraA05t22894Z, BraA06t24045Z, BraA06t24656Z, BraA06t26981Z, BraA07t29114Z, BraA07t30251Z, BraA07t31223Z, BraA08t34923Z, BraA09t36000Z, BraA09t40865Z, BraA09t42200Z

Cell wall organisation > hemicellulose > xylan > biosynthesis > glucuronosyltransferase activities (13):
BraA07t29577Z, BraA08t33718Z, BraA03t10406Z, BraA09t41907Z, BraA09t37544Z, BraA10t43884Z, BraA06t24848Z, BraA05t21938Z, BraA08t35398Z, BraA01t00474Z, BraA01t03659Z, BraA04t17700Z, BraA08t34826Z

Cell wall organisation > hemicellulose > xylan > biosynthesis > xylosyltransferase activities (8):
BraA01t00166Z BraA05t19843Z BraA06t25793Z BraA07t28955Z BraA07t28959Z BraA07t29399Z BraA08t34567Z BraA08t34579Z

Identifier: 21.2.2.1
Parent bin: Cell wall organisation > hemicellulose > xylan
Child terms with annotated genes: Cell wall organisation > hemicellulose > xylan > biosynthesis > galacturonosyltransferase (16); Cell wall organisation > hemicellulose > xylan > biosynthesis > glucuronosyltransferase activities (13); Cell wall organisation > hemicellulose > xylan > biosynthesis > xylosyltransferase activities (8)
